Methylglyoxal Metabolism in Planomicrobium flavidum S5 TSA 19
Subsystem of EMBL GEMs Planomicrobium flavidum S5 TSA 19, a genome-scale metabolic model of Planomicrobium flavidum S5 TSA 19. It holds 5 reactions and 8 genes.
The model file names no subsystems; reactions are grouped by the subsystem or pathway that their identifiers have in BiGG, VMH, KEGG or MetaCyc, so a group may be only a fragment of its pathway.

1. Methylglyoxal synthase (MGSA), EC 4.2.3.3
   Dihydroxyacetone phosphate → Methylglyoxal + Phosphate  (cytosol)
   Genes: WP_088005756.1 or WP_088007618.1 (can also be spontaneous)

2. Aldose reductase (methylglyoxal) (ALR2), EC 1.1.1.-
   H+ + Methylglyoxal + NADPH → Acetol + NADP+  (cytosol)
   Genes: WP_088006710.1

3. D-Lactaldehyde:NAD+ 1-oxidoreductase (LALDO2x), EC 1.1.1.79
   H+ + Methylglyoxal + NADH → D-Lactaldehyde + NAD+  (cytosol)
   Genes: WP_088009329.1

4. Lactoylglutathione lyase (LGTHL), EC 4.4.1.5
   Reduced glutathione + Methylglyoxal → (R)-S-Lactoylglutathione  (cytosol)
   Genes: WP_088009489.1

5. Hydroxyacylglutathione hydrolase (GLYOX), EC 3.1.2.6
   H2O + (R)-S-Lactoylglutathione → Reduced glutathione + H+ + D-Lactate  (cytosol)
   Genes: WP_088006181.1 or WP_088006352.1 or WP_088008929.1